phaeogem Halopteris paniculata: L-citrulline biosynthesis
Organism: Halopteris paniculata
7 reactions and 10 genes.

1. L-Arginine amidinohydrolase
   H2O + L-arginine ⇌ urea + L-ornithine  (cytosol)
   Genes: (H_paniculata_contig5697_13240_1) or (H_paniculata_contig6278_14040_1)

2. Carbamoyl-phosphate:L-ornithine carbamoyltransferase
   L-ornithine + carbamoyl phosphate ⇌ H+ + L-citrulline + phosphate  (cytosol)
   Genes: (H_paniculata_contig1675_3804_1) or (H_paniculata_contig1654_3721_1)

3. Ornithine--oxo-glutarate aminotransferase
   L-ornithine + 2-oxoglutarate ⇌ L-glutamate + L-glutamate-5-semialdehyde  (cytosol)
   Genes: H_paniculata_contig1839_4505_1 and H_paniculata_contig28063_7667_1

4. ATP:L-glutamate 5-phosphotransferase
   L-glutamate + ATP → γ-L-glutamyl 5-phosphate + ADP  (cytosol)
   Genes: (H_paniculata_contig14588_2748_1 and H_paniculata_contig13236_2029_1) or (H_paniculata_contig3849_10074_1)

5. L-Glutamate-5-semialdehyde:NADP+ 5-oxidoreductase (phosphorylationg)
   γ-L-glutamyl 5-phosphate + NADPH + H+ → L-glutamate-5-semialdehyde + phosphate + NADP+  (cytosol)
   Genes: (H_paniculata_contig14588_2748_1 and H_paniculata_contig13236_2029_1) or (H_paniculata_contig14588_2748_1) or (H_paniculata_contig13236_2029_1)

6. L-glutamate 5-semialdehyde dehydratase (spontaneous)
   (S)-1-pyrroline-5-carboxylate + H+ + H2O ⇌ L-glutamate-5-semialdehyde  (cytosol)

7. L-Glutamine amidohydrolase
   L-glutamine + H2O → L-glutamate + ammonia + H+  (cytosol)
   Genes: H_paniculata_contig3184_8577_1